Pyridoxine 5'-phosphate biosynthesis in Marinobacter similis

Class: Cofactor biosynthesis. Proteins placed by automatic annotation (unreviewed entries).

Sub-pathway: pyridoxine 5'-phosphate from D-erythrose 4-phosphate
Step 2 of 5: 4-phosphoerythronate dehydrogenase (EC 1.1.1.290). Genes: pdxB (AU14_00430, W5YF24)
  4-phospho-D-erythronate + NAD(+) = (R)-3-hydroxy-2-oxo-4-phosphooxybutanoate + NADH + H(+) [RHEA:18829]
Step 3 of 5: phosphoserine transaminase (EC 2.6.1.52). Genes: serC (AU14_03610, W5YNJ2)
  4-(phosphooxy)-L-threonine + 2-oxoglutarate = (R)-3-hydroxy-2-oxo-4-phosphooxybutanoate + L-glutamate [RHEA:16573]
  O-phospho-L-serine + 2-oxoglutarate = 3-phosphooxypyruvate + L-glutamate [RHEA:14329]
Step 5 of 5: pyridoxine 5'-phosphate synthase (EC 2.6.99.2). Genes: pdxJ (AU14_09595, W5YI87)
  3-amino-2-oxopropyl phosphate + 1-deoxy-D-xylulose 5-phosphate = pyridoxine 5'-phosphate + phosphate + 2 H2O + H(+) [RHEA:15265]
